Coenzyme A biosynthesis in Emergencia timonensis

Class: Cofactor biosynthesis. Proteins placed by automatic annotation (unreviewed entries).

Sub-pathway: CoA from (R)-pantothenate
Step 1 of 5: pantothenate kinase (EC 2.7.1.33). Genes: coaX (DW099_18910, A0A415DTP8)
  (R)-pantothenate + ATP = (R)-4'-phosphopantothenate + ADP + H(+) [RHEA:16373]
Step 3 of 5: phosphopantothenoylcysteine decarboxylase (EC 4.1.1.36); phosphopantothenate--cysteine ligase (CTP) (EC 6.3.2.5). Genes: coaBC (DW099_12960, A0A415DY08)
  N-[(R)-4-phosphopantothenoyl]-L-cysteine + H(+) = (R)-4'-phosphopantetheine + CO2 [RHEA:16793]
  (R)-4'-phosphopantothenate + L-cysteine + CTP = N-[(R)-4-phosphopantothenoyl]-L-cysteine + CMP + diphosphate + H(+) [RHEA:19397]
Step 4 of 5: pantetheine-phosphate adenylyltransferase (EC 2.7.7.3). Genes: coaD (DW099_07880, A0A415E3T8)
  (R)-4'-phosphopantetheine + ATP + H(+) = 3'-dephospho-CoA + diphosphate [RHEA:19801]
Step 5 of 5: dephospho-CoA kinase (EC 2.7.1.24). Genes: coaE (DW099_07165, A0A415E3M5)
  3'-dephospho-CoA + ATP = ADP + CoA + H(+) [RHEA:18245]
